Organism: Rhodobacter sphaeroides 2.4.1
Source: GCF_000012905Cyc 28.1 (computationally predicted pathway/genome database)

Reaction steps:
1. H+ + L-glutamine + 2-oxoglutarate + NADPH => 2 L-glutamate + NADP+ (EC 1.4.1.13)
   enzyme: NADPH-dependent glutamate synthase beta chain-related oxidoreductase, encoded by RSP_0189
   enzyme: glutamate synthase (NADPH) small subunit, encoded by gltD (RSP_1149)
   enzyme: Glutamine-pyruvate aminotransferase, encoded by gltB (RSP_1146)

Genes (3): RSP_0189, gltD, gltB

The pathway described above is: L-glutamine degradation II

Identifier: GLUTAMINEFUM-PWY
Pathway class: L-glutamine Degradation
Evidence: computational
